Organism: Cajanus cajan
Source: PlantRegMap
Method: promoter scan with the factor's binding motif, no further support

Genes with the motif in their promoter (313):
C.cajan_25104, C.cajan_12424, C.cajan_32868, C.cajan_45038, C.cajan_36338, C.cajan_27471, C.cajan_11056, C.cajan_01844, C.cajan_48225, C.cajan_08169, C.cajan_09996, C.cajan_14347, C.cajan_10057, C.cajan_07476, C.cajan_35576, C.cajan_13141, C.cajan_25039, C.cajan_03083, C.cajan_35208, C.cajan_10800, C.cajan_29940, C.cajan_03633, C.cajan_23442, C.cajan_29559, C.cajan_12830,
C.cajan_07613, C.cajan_01104, C.cajan_23852, C.cajan_10896, C.cajan_43809, C.cajan_35566, C.cajan_41571, C.cajan_32620, C.cajan_35884, C.cajan_13258, C.cajan_12467, C.cajan_14208, C.cajan_13796, C.cajan_42323, C.cajan_01110, C.cajan_01804, C.cajan_19121, C.cajan_43409, C.cajan_17091, C.cajan_35207, C.cajan_02951, C.cajan_43816, C.cajan_47738, C.cajan_08234, C.cajan_28367,
C.cajan_32893, C.cajan_34843, C.cajan_05685, C.cajan_21716, C.cajan_24114, C.cajan_20671, C.cajan_45467, C.cajan_45821, C.cajan_41757, C.cajan_36763, C.cajan_00159, C.cajan_40509, C.cajan_35862, C.cajan_13379, C.cajan_31165, C.cajan_08659, C.cajan_21973, C.cajan_36681, C.cajan_44158, C.cajan_31947, C.cajan_44857, C.cajan_25178, C.cajan_27441, C.cajan_26227, C.cajan_47122,
C.cajan_34862, C.cajan_07612, C.cajan_35777, C.cajan_24610, C.cajan_16329, C.cajan_19297, C.cajan_18991, C.cajan_41401, C.cajan_22626, C.cajan_11383, C.cajan_20669, C.cajan_18992, C.cajan_42748, C.cajan_27760, C.cajan_27395, C.cajan_07549, C.cajan_28605, C.cajan_40177, C.cajan_01978, C.cajan_19423, C.cajan_36340, C.cajan_36740, C.cajan_46257, C.cajan_02501, C.cajan_47550,
C.cajan_28366, C.cajan_21577, C.cajan_13027, C.cajan_05727, C.cajan_35840, C.cajan_04009, C.cajan_25900, C.cajan_33476, C.cajan_36004, C.cajan_22987, C.cajan_42051, C.cajan_43927, C.cajan_26047, C.cajan_08511, C.cajan_47745, C.cajan_41003, C.cajan_02429, C.cajan_15339, C.cajan_46164, C.cajan_05801, C.cajan_36259, C.cajan_03321, C.cajan_22936, C.cajan_11711, C.cajan_37752,
C.cajan_03100, C.cajan_03067, C.cajan_39669, C.cajan_35583, C.cajan_38133, C.cajan_35846, C.cajan_30511, C.cajan_37811, C.cajan_23884, C.cajan_09764, C.cajan_26444, C.cajan_24119, C.cajan_00030, C.cajan_10018, C.cajan_41158, C.cajan_23892, C.cajan_29270, C.cajan_38391, C.cajan_20789, C.cajan_39658, C.cajan_35718, C.cajan_32276, C.cajan_27024, C.cajan_46938, C.cajan_26885,
C.cajan_38084, C.cajan_06745, C.cajan_33212, C.cajan_35896, C.cajan_32675, C.cajan_32212, C.cajan_24286, C.cajan_12814, C.cajan_41412, C.cajan_06664, C.cajan_35670, C.cajan_40057, C.cajan_42284, C.cajan_25513, C.cajan_04910, C.cajan_16868, C.cajan_37271, C.cajan_31276, C.cajan_07372, C.cajan_20989, C.cajan_25855, C.cajan_04444, C.cajan_36924, C.cajan_12647, C.cajan_34794,
C.cajan_31240, C.cajan_02229, C.cajan_39500, C.cajan_10023, C.cajan_13812, C.cajan_14388, C.cajan_47054, C.cajan_18808, C.cajan_27976, C.cajan_24137, C.cajan_37853, C.cajan_22713, C.cajan_35284, C.cajan_41752, C.cajan_02582, C.cajan_22795, C.cajan_27783, C.cajan_08046, C.cajan_36762, C.cajan_32188, C.cajan_05598, C.cajan_25162, C.cajan_02411, C.cajan_10647, C.cajan_20024,
C.cajan_15750, C.cajan_18396, C.cajan_26684, C.cajan_35311, C.cajan_27466, C.cajan_31560, C.cajan_40627, C.cajan_35024, C.cajan_09441, C.cajan_41449, C.cajan_19895, C.cajan_14171, C.cajan_12715, C.cajan_41282, C.cajan_12387, C.cajan_42811, C.cajan_35571, C.cajan_00638, C.cajan_24727, C.cajan_37008, C.cajan_00902, C.cajan_36753, C.cajan_26390, C.cajan_15533, C.cajan_36007,
C.cajan_40500, C.cajan_02637, C.cajan_09906, C.cajan_17252, C.cajan_13815, C.cajan_12982, C.cajan_20484, C.cajan_21971, C.cajan_33657, C.cajan_04443, C.cajan_27451, C.cajan_33244, C.cajan_07524, C.cajan_07861, C.cajan_41455, C.cajan_45287, C.cajan_27173, C.cajan_33733, C.cajan_24829, C.cajan_15603, C.cajan_21943, C.cajan_21687, C.cajan_43919, C.cajan_02460, C.cajan_12661,
C.cajan_41623, C.cajan_10293, C.cajan_44882, C.cajan_16284, C.cajan_29592, C.cajan_46645, C.cajan_22103, C.cajan_38379, C.cajan_12005, C.cajan_06755, C.cajan_38757, C.cajan_36896, C.cajan_17602, C.cajan_02950, C.cajan_18963, C.cajan_38040, C.cajan_09982, C.cajan_28075, C.cajan_30952, C.cajan_02351, C.cajan_33553, C.cajan_06026, C.cajan_46921, C.cajan_44649, C.cajan_13391,
C.cajan_20717, C.cajan_14652, C.cajan_25965, C.cajan_00951, C.cajan_48181, C.cajan_02428, C.cajan_43031, C.cajan_10665, C.cajan_04470, C.cajan_17609, C.cajan_26253, C.cajan_32368, C.cajan_33141, C.cajan_09829, C.cajan_16100, C.cajan_06858, C.cajan_47587, C.cajan_15744, C.cajan_29684, C.cajan_00738, C.cajan_34834, C.cajan_23258, C.cajan_19529, C.cajan_43805, C.cajan_27107,
C.cajan_08834, C.cajan_12764, C.cajan_40444, C.cajan_00469, C.cajan_29473, C.cajan_18451, C.cajan_34867, C.cajan_23185, C.cajan_14181, C.cajan_13766, C.cajan_37699, C.cajan_37753, C.cajan_13264

Regulon: C.cajan_25681 targets
